Pentose phosphate pathway in Solobacterium moorei DSM 22971
Subsystem of AGORA2 Solobacterium moorei DSM 22971, a genome-scale metabolic model of Solobacterium moorei DSM 22971, version 2.01. It holds 17 reactions and 22 genes.

1. Deoxyribokinase (DRBK), EC 2.7.1.15
   ATP + 2-deoxy-D-ribose -> 2-deoxy-D-ribose 5-phosphate(2-) + ADP + H+  (cytosol)
   Genes: g.207281.CDS.1123 or g.207281.CDS.2178 or g.207281.CDS.1439

2. 2-Deoxy-D-ribose-5-phosphate acetaldehyde-lyase (DRPAr), EC 4.1.2.4
   2-deoxy-D-ribose 5-phosphate(2-) <-> Acetaldehyde + Glyceraldehyde 3-phosphate  (cytosol)
   Genes: g.207281.CDS.279

3. 2-dehydro-3-deoxy-D-gluconate-6-phosphate (EDA_R), EC 4.1.2.14
   2-Dehydro-3-deoxy-D-gluconate 6-phosphate <-> Glyceraldehyde 3-phosphate + Pyruvate  (cytosol)
   Genes: (g.207281.CDS.950 or g.207281.CDS.1977 or g.207281.CDS.58) and (g.207281.CDS.950 or g.207281.CDS.1977 or g.207281.CDS.58)

4. Transketolase (TKT1), EC 2.2.1.1
   alpha-D-Ribose 5-phosphate + D-xylulose 5-phosphate(2-) <-> Glyceraldehyde 3-phosphate + Sedoheptulose 7-phosphate  (cytosol)
   Genes: g.207281.CDS.1456 or g.207281.CDS.1259

5. Transketolase (TKT2), EC 2.2.1.1
   D-Erythrose 4-phosphate + D-xylulose 5-phosphate(2-) <-> D-Fructose 6-phosphate + Glyceraldehyde 3-phosphate  (cytosol)
   Genes: g.207281.CDS.1456 or g.207281.CDS.1259

6. ATPSedoheptulose 7-phosphate 1-phosphotransferase (PFK_3), EC 2.7.1.11
   ATP + Sedoheptulose 7-phosphate -> ADP + H+ + Sedoheptulose 1,7-bisphosphate  (cytosol)
   Genes: g.207281.CDS.1470

7. Sedoheptulose 1,7-bisphosphate D-glyceraldehyde-3-phosphate-lyase (FBA3), EC 4.1.2.13
   Sedoheptulose 1,7-bisphosphate <-> Dihydroxyacetone phosphate + D-Erythrose 4-phosphate  (cytosol)
   Genes: (g.207281.CDS.999 or g.207281.CDS.1244) or g.207281.CDS.352

8. beta-D-Glucose-6-phosphateNADP+ 1-oxoreductase (G6PBDH), EC 1.1.1.49
   beta-D-glucose 6-phosphate + NADP+ <-> 6-phospho-D-glucono-1,5-lactone + H+ + NADPH  (cytosol)
   Genes: g.207281.CDS.556

9. 6-Phosphogluconolactonase (PGL), EC 3.1.1.31
   6-phospho-D-glucono-1,5-lactone + H2O -> 6-Phospho-D-gluconate + H+  (cytosol)
   Genes: g.207281.CDS.326

10. Phosphogluconate Dehydrogenase (GND), EC 1.1.1.351, 1.1.1.44
   6-Phospho-D-gluconate + NADP+ -> CO2 + NADPH + D-ribulose 5-phosphate(2-)  (cytosol)
   Genes: g.207281.CDS.386

11. Ribulose 5-Phosphate 3-Epimerase (RPE), EC 5.1.3.1
   D-ribulose 5-phosphate(2-) <-> D-xylulose 5-phosphate(2-)  (cytosol)
   Genes: g.207281.CDS.1983 or g.207281.CDS.688

12. Ribose-5-Phosphate Isomerase (RPI), EC 5.3.1.6
   alpha-D-Ribose 5-phosphate <-> D-ribulose 5-phosphate(2-)  (cytosol)
   Genes: g.207281.CDS.450

13. phosphogluconate dehydrogenase, NAD-dependent (GND2)
   6-Phospho-D-gluconate + NAD+ -> CO2 + NADH + D-ribulose 5-phosphate(2-)  (cytosol)
   Genes: g.207281.CDS.386

14. glucose 6-phosphate dehydrogenase (G6PDH2)
   D-Glucose 6-phosphate + NADP+ -> 6-phospho-D-glucono-1,5-lactone + H+ + NADPH  (cytosol)
   Genes: g.207281.CDS.556

15. Phosphopentomutase (PPM), EC 5.4.2.-, 5.4.2.2, 5.4.2.7
   alpha-D-Ribose 1-phosphate <-> alpha-D-Ribose 5-phosphate  (cytosol)
   Genes: g.207281.CDS.2260 or g.207281.CDS.855

16. Phosphoribosylpyrophosphate Synthetase (PRPPS), EC 2.7.6.1
   ATP + alpha-D-Ribose 5-phosphate <-> AMP + H+ + 5-Phospho-alpha-D-ribose 1-diphosphate  (cytosol)
   Genes: g.207281.CDS.621

17. Ribokinase (RBK), EC 2.7.1.15
   ATP + D-ribose -> ADP + H+ + alpha-D-Ribose 5-phosphate  (cytosol)
   Genes: g.207281.CDS.2178 or g.207281.CDS.1123 or g.207281.CDS.1439

Genes: g.207281.CDS.1123, g.207281.CDS.2178, g.207281.CDS.1439, g.207281.CDS.279, g.207281.CDS.950, g.207281.CDS.1977, g.207281.CDS.58, g.207281.CDS.999, g.207281.CDS.1244, g.207281.CDS.352, g.207281.CDS.556, g.207281.CDS.386, g.207281.CDS.1470, g.207281.CDS.326, g.207281.CDS.2260, g.207281.CDS.855, g.207281.CDS.621, g.207281.CDS.1983, g.207281.CDS.688, g.207281.CDS.450, g.207281.CDS.1456, g.207281.CDS.1259